MapMan bin: Protein modification > tyrosine sulfation > tyrosyl protein sulfotransferase
Species: Dioscorea dumetorum
Database: MapMan bin assignment (PLAZA 5.0)
Identifier: 18.6.1
Parent bin: Protein modification > tyrosine sulfation

Genes assigned to this bin (1):
- DDU687G0018
